106648.100 (emmamglass/ProbioticsAndWomensHealth): Chloroalkane and chloroalkene degradation
Organism: Acinetobacter bereziniae
8 reactions and 18 genes.
The model file names no subsystems; reactions are grouped by the subsystem or pathway that their identifiers have in BiGG, VMH, KEGG or MetaCyc, so a group may be only a fragment of its pathway.
Gene identifiers with a prefix, such as cste:H3L98_00110, appear to be sequence matches in KEGG and can belong to other species.

1. Chloroacetaldehyde:NAD+ oxidoreductase, EC 1.2.1.-, 1.2.1.3
   2-Chloroethanal + H2O + NAD <-> Chloroacetic acid + NADH + 2 H+  (cytosol)
   Genes: cste:H3L98_00110 or aber:BSR55_03765 or sld:T261_0279 or bxe:Bxe_A0172

2. ethylene oxide hydrolase, EC 3.3.2.10
   1,2-Ethanediol -> Ethylene oxide + H2O  (cytosol)
   Genes: sch:Sphch_3450

3. Reduced Ferredoxin:Acetylene Oxidoreductase (Atp-Hydrolysing), EC 1.18.6.1
   Ethyne + H2O + ATP + H+ + Reducedferredoxin <-> Ethylene + ADP + Phosphate + Oxidizedferredoxin  (cytosol)
   Genes: mdv:C5Q96_04625 or mzi:HWN40_01995

4. cis-1,3-Dichloropropene chlorohydrolase, EC 3.8.1.5
   cis-1,3-Dichloropropene + H2O <-> H+ + Cl- + cis-3-Chloro-2-propene-1-ol  (cytosol)
   Genes: dia:Dtpsy_1592

5. 1,2-Dichloroethane halidohydrolase, EC 3.8.1.5
   Dutch liquid + H2O <-> 2-Chloroethanol + H+ + Cl-  (cytosol)
   Genes: dia:Dtpsy_1592

6. trans-1,3-Dichloropropene chlorohydrolase, EC 3.8.1.5
   trans-1,3-Dichloropropene + H2O <-> trans-3-Chloro-2-propene-1-ol + H+ + Cl-  (cytosol)
   Genes: dia:Dtpsy_1592

7. cis-3-Chloro-2-propene-1-ol:NAD+ oxidoreductase, EC 1.1.1.1
   cis-3-Chloro-2-propene-1-ol + NAD <-> cis-3-Chloroallyl aldehyde + NADH + H+  (cytosol)
   Genes: hya:HY04AAS1_1631 or reh:H16_B1699 or aber:BSR55_12375 or pca:Pcar_2506 or aber:BSR55_05000 or bul:BW21_1944 or asol:BEN76_05755 or aber:BSR55_10545 or aber:BSR55_12440 or rpe:RPE_2019

8. rxn06890, EC 1.2.1.3
   H2O + cis-3-Chloroallyl aldehyde -> cis-3-Chloroacrylic acid + 3 H+  (cytosol)
   Genes: cste:H3L98_00110 or aber:BSR55_03765 or sld:T261_0279 or bxe:Bxe_A0172

Genes: hya:HY04AAS1_1631, reh:H16_B1699, aber:BSR55_12375, pca:Pcar_2506, aber:BSR55_05000, bul:BW21_1944, asol:BEN76_05755, aber:BSR55_10545, aber:BSR55_12440, rpe:RPE_2019, cste:H3L98_00110, aber:BSR55_03765, sld:T261_0279, bxe:Bxe_A0172, sch:Sphch_3450, mdv:C5Q96_04625, mzi:HWN40_01995, dia:Dtpsy_1592